Organism: Homo sapiens
Category: Metabolic

Summary
(5Z,8Z)-Pentadeca-5,8-dienoylcarnitine is an acylcarnitine. The general role of acylcarnitines is to transport acyl-groups, organic acids and fatty acids, from the cytoplasm into the mitochondria so that they can be broken down to produce energy. As part of this process, (5Z,8Z)-pentadeca-5,8-dienoic acid is first transported into the cell via the long-chain fatty acid transport protein 1 (FATP1). Once inside the cell it undergoes a reaction to form an acyl-CoA derivative called (5Z,8Z)-pentadeca-5,8-dienoyl-CoA. This reaction is facilitated by the long-chain fatty-acid CoA ligase 1 protein, which adds a CoA moiety to appropriate acyl groups. Many acyl-CoA groups will then further react with other zwitterionic compounds such as carnitine (to form acylcarnitines) and amino acids (to form acyl amides). The carnitine needed to form acylcarnitines inside the cell is transported into the cell by the organic cation/carnitine transporter 2. In forming an acylcarnitine derivative, (5Z,8Z)-pentadeca-5,8-dienoyl-CoA reacts with L-carnitine to form (5Z,8Z)-pentadeca-5,8-dienoylcarnitine. This reaction is catalyzed by carnitine O-palmitoyltransferase. This enzyme resides in the mitochondrial outer membrane. While this reaction takes place, the (5Z,8Z)-pentadeca-5,8-dienoylcarnitine is moved into the mitochondrial intermembrane space. Following the reaction, the newly synthesized acylcarnitine is transported into the mitochondrial matrix by a mitochondrial carnitine/acylcarnitine carrier protein found in the mitochondrial inner membrane. Once in the matrix, (5Z,8Z)-pentadeca-5,8-dienoylcarnitine can react with the carnitine O-palmitoyltransferase 2 enzyme found in the mitochondrial inner membrane to once again form (5Z,8Z)-pentadeca-5,8-dienoyl-CoA and L-carnitine. (5Z,8Z)-Pentadeca-5,8-dienoyl-CoA then enters into the mitochondrial beta-oxidation pathway to form aceytl-CoA. Acetyl-CoA can go on to enter the TCA cycle, or it can react with L-carnitine to form L-acetylcarnitine in a reaction catalyzed by Carnitine O-acetyltransferase. This reaction can occur in both directions, and L-acetylcarnitine and CoA can react to form acetyl-CoA and L-carnitine in certain circumstances. Finally, acetyl-CoA in the cytosol can be catalyzed by acetyl-CoA carboxylase 1 to form malonyl-CoA, which inhibits the action of carnitine O-palmitoyltransferase 1, thereby preventing (5Z,8Z)-pentadeca-5,8-dienoylcarnitine from forming and thereby preventing it from being transported into the mitochondria.

Proteins
Carnitine O-palmitoyltransferase 1, liver isoform (CPT1A, P50416); Long-chain fatty acid transport protein 1 (SLC27A1, Q6PCB7); Mitochondrial carnitine/acylcarnitine carrier protein (SLC25A20, O43772); Long-chain-fatty-acid--CoA ligase 1 (ACSL1, P33121); Acetyl-CoA carboxylase 1 (ACACA, Q13085); Malonyl-CoA decarboxylase, mitochondrial (MLYCD, O95822); Carnitine O-palmitoyltransferase 2, mitochondrial (CPT2, P23786); Carnitine O-acetyltransferase (CRAT, P43155); Transporter

Genes in the diagram
SLC22A5

Compounds and other labels in the diagram
Acetyl-CoA; Adenosine monophosphate; Adenosine triphosphate; Biotin; Carbon dioxide; Coenzyme A; Fatty Acids; L-Acetylcarnitine; L-Carnitine; Magnesium; Malonyl-CoA; Manganese; Pyrophosphate

Reactions among these elements
1. Malonyl-CoA => Acetyl-CoA + Carbon dioxide; catalyst: Malonyl-CoA decarboxylase, mitochondrial (MLYCD)
2. Acetyl-CoA + L-Carnitine <=> L-Acetylcarnitine + Coenzyme A; catalyst: Carnitine O-acetyltransferase (CRAT)
3. L-Acetylcarnitine + L-Carnitine => Acetyl-CoA + Coenzyme A; catalyst: Carnitine O-acetyltransferase (CRAT)
4. Acetyl-CoA => Malonyl-CoA; catalyst: Acetyl-CoA carboxylase 1 (ACACA)

References
PMID 1607358, PMID 8584017, PMID 14702039, PMID 12189492, PMID 7892212

Pathway: Acylcarnitine (5Z,8Z)-Pentadeca-5,8-dienoylcarnitine (SMP0124234, PW125690)